PpGpp biosynthesis in Cutibacterium porci

Class: Purine metabolism. Proteins placed by automatic annotation (unreviewed entries).

Sub-pathway: ppGpp from GTP
Step 1 of 2: GTP diphosphokinase (EC 2.7.6.5). Genes: FYJ43_05450 (A0A7K0J6D0)
  GTP + ATP = guanosine 3'-diphosphate 5'-triphosphate + AMP [RHEA:22088]
